Path2Models BMID000000141470: Novobiocin biosynthesis
Organism: Gibberella zeae (strain PH-1 / ATCC MYA-4620 / FGSC 9075 / NRRL 31084)
2 reactions and 6 genes.
The model assigns no subsystems; reactions are grouped by the KEGG pathway of their KEGG reaction, so a group may be only a fragment of its pathway. Arrows are two-way because the pipeline did not curate directions.

- 2-oxoglutarate + L-tyrosine zwitterion ⇌ 3-(4-hydroxyphenyl)pyruvate + L-glutamate in the intracellular. L-tyrosine:2-oxoglutarate aminotransferase (EC 2.6.1.1, 2.6.1.5, 2.6.1.57, 2.6.1.9), encoded by FG01285_1 or FG09739_1 or FG10746_1 or FG09647_1.
- prephenate + NAD(+) ⇌ NADH(2-) + CO(2) + 3-(4-hydroxyphenyl)pyruvate in the intracellular. Prephenate:NAD+ oxidoreductase(decarboxylating) (EC 1.3.1.12, 1.3.1.43, 1.3.1.52), encoded by FG04139_1 or FG06791_1.

Genes: FG01285_1, FG09739_1, FG10746_1, FG09647_1, FG04139_1, FG06791_1